Organism: Davidia involucrata
Source: MapMan bin assignment (PLAZA 5.0)

Genes assigned to this bin (1):
- Dinv04348

MapMan bin: Coenzyme metabolism > FMN/FAD biosynthesis > FMN hydrolase
Identifier: 7.10.10
Parent bin: Coenzyme metabolism > FMN/FAD biosynthesis
